Organism: Bifidobacterium goeldii. Proteins placed by automatic annotation (unreviewed entries).

Sub-pathway: AMP from IMP
Step 1 of 2: adenylosuccinate synthase (EC 6.3.4.4). Genes: purA (D2E25_1654, A0A430FHH2)
  IMP + L-aspartate + GTP = N(6)-(1,2-dicarboxyethyl)-AMP + GDP + phosphate + 2 H(+) [RHEA:15753]

Pathway: AMP biosynthesis via de novo pathway (purine metabolism) in Bifidobacterium goeldii.
